One subsystem of EMBL GEMs Mariniradius saccharolyticus AK6, a genome-scale metabolic model of Mariniradius saccharolyticus AK6: 110 reactions and 97 genes.
The model file names no subsystems; reactions are grouped by the subsystem or pathway that their identifiers have in BiGG, VMH, KEGG or MetaCyc, so a group may be only a fragment of its pathway.

reaction | equation | compartment | EC | gene rule | PMID
4-amino-4-deoxychorismate synthase | Chorismate + L-Glutamine -> 4-amino-4-deoxychorismate + L-Glutamate | cytosol | 2.6.1.85 | WP_051069545.1 or (WP_008627721.1 and WP_051069545.1) | -
4-aminobenzoate synthase | 4-amino-4-deoxychorismate -> 4-Aminobenzoate + H+ + Pyruvate | cytosol | 4.1.3.38 | WP_008623528.1 or WP_008628718.1 or WP_051069545.1 | -
Dihydropteroate synthase | 4-Aminobenzoate + 6-hydroxymethyl-dihydropterin pyrophosphate -> Dihydropteroate + Diphosphate | cytosol | 2.5.1.15 | WP_008623508.1 | -
Dihydrofolate synthase | ATP + Dihydropteroate + L-Glutamate -> ADP + 7,8-Dihydrofolate + H+ + Phosphate | cytosol | 6.3.2.17 | WP_040480621.1 | -
Dihydrofolate reductase | 7,8-Dihydrofolate + H+ + NADPH <-> NADP+ + 5,6,7,8-Tetrahydrofolate | cytosol | 1.5.1.3 | WP_008624899.1 or WP_040478720.1 | -
1-deoxy-D-xylulose 5-phosphate synthase | Glyceraldehyde 3-phosphate + H+ + Pyruvate -> CO2 + 1-deoxy-D-xylulose 5-phosphate | cytosol | 2.2.1.7 | WP_008624430.1 | -
1-deoxy-D-xylulose reductoisomerase | 1-deoxy-D-xylulose 5-phosphate + H+ + NADPH -> 2-C-methyl-D-erythritol 4-phosphate + NADP+ | cytosol | 1.1.1.267 | WP_008623496.1 | -
2-C-methyl-D-erythritol 4-phosphate cytidylyltransferase | 2-C-methyl-D-erythritol 4-phosphate + CTP + H+ -> 4-(cytidine 5'-diphospho)-2-C-methyl-D-erythritol + Diphosphate | cytosol | 2.7.7.60 | WP_008625544.1 | -
4-(cytidine 5'-diphospho)-2-C-methyl-D-erythritol kinase | 4-(cytidine 5'-diphospho)-2-C-methyl-D-erythritol + ATP -> 2-phospho-4-(cytidine 5'-diphospho)-2-C-methyl-D-erythritol + ADP + H+ | cytosol | 2.7.1.148 | WP_008624336.1 | -
2-C-methyl-D-erythritol 2,4-cyclodiphosphate synthase | 2-phospho-4-(cytidine 5'-diphospho)-2-C-methyl-D-erythritol -> 2-C-methyl-D-erythritol 2,4-cyclodiphosphate + CMP | cytosol | 4.6.1.12 | WP_008627601.1 | -
Pyridoxine 5'-phosphate synthase | 1-deoxy-D-xylulose 5-phosphate + NAD+ + O-Phospho-4-hydroxy-L-threonine -> CO2 + H+ + 2 H2O + NADH + Pyridoxine 5'-phosphate + Phosphate | cytosol | - | WP_008623386.1 or (WP_008623386.1 and WP_008627717.1) | -
Pyridoxine 5'-phosphate oxidase | O2 + Pyridoxine 5'-phosphate -> Hydrogen peroxide + Pyridoxal 5'-phosphate | cytosol | 1.4.3.5 | WP_008628997.1 or WP_008631751.1 | -
D-alanine transaminase | D-Alanine + Pyridoxal 5'-phosphate -> Pyridoxamine 5'-phosphate + Pyruvate | cytosol | - | WP_008627872.1 | -
Hypothetical enyme | H2O + Pyridoxamine 5'-phosphate -> Phosphate + Pyridoxamine | cytosol | 3.1.3.74 | - | -
Pyridoxamine 5'-phosphate oxidase | H2O + O2 + Pyridoxamine 5'-phosphate -> Hydrogen peroxide + Ammonium + Pyridoxal 5'-phosphate | cytosol | 1.4.3.5 | WP_008628997.1 or WP_008631751.1 | -
Alanine transaminase | L-Alanine + Pyridoxal 5'-phosphate -> Pyridoxamine 5'-phosphate + Pyruvate | cytosol | - | WP_008627872.1 | -
Glutamyl-tRNA synthetase | ATP + L-Glutamate + TRNA (Glu) -> AMP + L-Glutamyl-tRNA(Glu) + Diphosphate | cytosol | 6.1.1.24 | WP_008627706.1 or WP_008628513.1 | -
Glutamyl-tRNA reductase | L-Glutamyl-tRNA(Glu) + H+ + NADPH -> L-Glutamate 1-semialdehyde + NADP+ + TRNA (Glu) | cytosol | 1.2.1.70 | WP_008623794.1 | -
Glutamate-1-semialdehyde aminotransferase | L-Glutamate 1-semialdehyde <-> 5-Amino-4-oxopentanoate | cytosol | 5.4.3.8 | WP_008627139.1 | -
Porphobilinogen synthase | 2 5-Amino-4-oxopentanoate -> H+ + 2 H2O + Porphobilinogen | cytosol | 4.2.1.24 | WP_008623865.1 | -
Hydroxymethylbilane synthase | H2O + 4 Porphobilinogen -> Hydroxymethylbilane + 4 Ammonium | cytosol | 4.3.1.8 | WP_008631553.1 | -
Uroporphyrinogen-III synthase | Hydroxymethylbilane -> H2O + Uroporphyrinogen III | cytosol | 4.2.1.75 | WP_008627630.1 | -
Uroporphyrinogen methyltransferase | 2 S-Adenosyl-L-methionine + Uroporphyrinogen III -> 2 S-Adenosyl-L-homocysteine + Dihydrosirohydrochlorin + H+ | cytosol | 2.1.1.107 | WP_008627629.1 or WP_008627630.1 | -
Sirohydrochlorin dehydrogenase (NAD) | Dihydrosirohydrochlorin + NAD+ -> H+ + NADH + Sirohydrochlorin | cytosol | 1.3.1.76 | WP_008627629.1 or WP_008627630.1 | -
Sirohydrochlorin ferrochelatase | Fe2+ + Sirohydrochlorin -> 3 H+ + Siroheme | cytosol | 4.99.1.4 | WP_008627629.1 or WP_008627630.1 | -
Uroporphyrinogen decarboxylase (uroporphyrinogen III) | 4 H+ + Uroporphyrinogen III -> 4 CO2 + Coproporphyrinogen III | cytosol | 4.1.1.37 | WP_008631583.1 | -
Coproporphyrinogen oxidase (O2 required) | Coproporphyrinogen III + 2 H+ + O2 -> 2 CO2 + 2 H2O + Protoporphyrinogen IX | cytosol | 1.3.3.3 | WP_008625972.1 or WP_081610448.1 | -
Protoporphyrinogen oxidase (aerobic) | 1.5 O2 + Protoporphyrinogen IX -> 3 H2O + Protoporphyrin | cytosol | 1.3.3.4 | WP_008628172.1 or WP_008631413.1 | -
Ferrochelatase | Fe2+ + Protoporphyrin -> 2 H+ + Protoheme | cytosol | 4.99.1.1 | WP_040479104.1 | -
Heme O synthase | Farnesyl diphosphate + H2O + Protoheme -> Heme O + Diphosphate | cytosol | 2.5.1.- | WP_040480249.1 | -
Oxygen Independent coproporphyrinogen-III oxidase | 2 S-Adenosyl-L-methionine + Coproporphyrinogen III -> 2 CO2 + 2 5'-Deoxyadenosine + 2 L-Methionine + Protoporphyrinogen IX | cytosol | 1.3.99.22 | WP_008623802.1 | -
5'-deoxyadenosine nuclosidase | 5'-Deoxyadenosine + H2O -> 5'-deoxyribose + Adenine | cytosol | - | - | -
O-Phospho-4-hydroxy-L-threonine:2-oxoglutarate aminotransferase | L-Glutamate + 2-Oxo-3-hydroxy-4-phosphobutanoate <-> 2-Oxoglutarate + O-Phospho-4-hydroxy-L-threonine | cytosol | 2.6.1.52 | WP_008630006.1 | -
4-Hydroxy-L-threonine synthase | H2O + O-Phospho-4-hydroxy-L-threonine -> 4-Hydroxy-L-threonine + Phosphate | cytosol | 4.2.3.1 | WP_040478810.1 | -
4-Hydroxy-L-threonine kinase | 4-Hydroxy-L-threonine + ATP -> ADP + H+ + O-Phospho-4-hydroxy-L-threonine | cytosol | 2.7.1 | WP_008624019.1 | -
Aspartate 1-decarboxylase | L-Aspartate + H+ -> Beta-Alanine + CO2 | cytosol | 4.1.1.15 | WP_008624261.1 or WP_008629685.1 | -
Pantothenate synthase | Beta-Alanine + ATP + (R)-Pantoate -> AMP + H+ + (R)-Pantothenate + Diphosphate | cytosol | 6.3.2.1 | WP_008629683.1 | -
Pantothenate kinase | ATP + (R)-Pantothenate -> D-4'-Phosphopantothenate + ADP + H+ | cytosol | 2.7.1.33 | WP_008624054.1 or WP_008627973.1 or WP_040481338.1 | -
L-aspartate oxidase | L-Aspartate + Fumarate -> H+ + Iminoaspartate + Succinate | cytosol | 1.5.99 | - | -
Quinolinate synthase | Dihydroxyacetone phosphate + Iminoaspartate -> 2 H2O + Phosphate + Quinolinate | cytosol | 2.5.1.72 | - | -
Nicotinate-nucleotide diphosphorylase (carboxylating) | 2 H+ + 5-Phospho-alpha-D-ribose 1-diphosphate + Quinolinate -> CO2 + Nicotinate D-ribonucleotide + Diphosphate | cytosol | 2.4.2.19 | WP_008627964.1 | -
Biotin synthase | Dethiobiotin + 2 Sulfur <-> Biotin + Hydrogen sulfide | cytosol | 2.8.1.6 | - | -
3,4-Dihydroxy-2-butanone-4-phosphate synthase | D-Ribulose 5-phosphate -> 3,4-dihydroxy-2-butanone 4-phosphate + Formate + H+ | cytosol | 4.1.99.12 | WP_008628638.1 | -
Riboflavin synthase | 4-(1-D-Ribitylamino)-5-aminouracil + 3,4-dihydroxy-2-butanone 4-phosphate -> 6,7-Dimethyl-8-(1-D-ribityl)lumazine + 2 H2O + Phosphate | cytosol | 2.5.1.78 | WP_008623979.1 or (WP_008623979.1 and WP_008625981.1) | -
Riboflavin synthase | 2 6,7-Dimethyl-8-(1-D-ribityl)lumazine -> 4-(1-D-Ribitylamino)-5-aminouracil + Riboflavin | cytosol | 2.5.1.9 | WP_008623979.1 or (WP_008623979.1 and WP_008625981.1) | -
Riboflavin kinase | ATP + Riboflavin -> ADP + FMN + H+ | cytosol | 2.7.1.26 | WP_008623663.1 | -
FMN adenylyltransferase | ATP + FMN + H+ -> FAD + Diphosphate | cytosol | 2.7.7.2 | WP_008623663.1 | -
1-hydroxy-2-methyl-2-(E)-butenyl 4-diphosphate reductase (dmpp) | H+ + 1-hydroxy-2-methyl-2-(E)-butenyl 4-diphosphate + NADH -> Dimethylallyl diphosphate + H2O + NAD+ | cytosol | 1.17.1.2 | WP_008623456.1 or WP_008624539.1 | -
Dimethylallyltranstransferase | Dimethylallyl diphosphate + Isopentenyl diphosphate -> Geranyl diphosphate + Diphosphate | cytosol | 2.5.1.1 | WP_008631672.1 or WP_040481393.1 | -
Geranyltranstransferase | Geranyl diphosphate + Isopentenyl diphosphate -> Farnesyl diphosphate + Diphosphate | cytosol | 2.5.1.10 | WP_008624541.1 or WP_008631672.1 or WP_040481393.1 | -
Octaprenyl pyrophosphate synthase | Farnesyl diphosphate + 5 Isopentenyl diphosphate -> All-trans-Octaprenyl diphosphate + 5 Diphosphate | cytosol | 2.5.1.90 | WP_040481393.1 | -
1,4-dihydroxy-2-naphthoate octaprenyltransferase | 1,4-Dihydroxy-2-naphthoate + All-trans-Octaprenyl diphosphate -> 2-Demethylmenaquinone 8 + CO2 + H+ + Diphosphate | cytosol | - | WP_040479269.1 | -
S-adenosylmethione:2-demethylmenaquinone methyltransferase | 2-Demethylmenaquinone 8 + S-Adenosyl-L-methionine -> S-Adenosyl-L-homocysteine + H+ + Menaquinone 8 | cytosol | - | WP_008631816.1 | -
1,4-dihydroxy-2-naphthoate octaprenyltransferase | 1,4-Dihydroxy-2-naphthoate + H+ + All-trans-Octaprenyl diphosphate -> 2-Demethylmenaquinol 8 + CO2 + Diphosphate | cytosol | 2.5.1.74 | WP_040479269.1 | -
S-adenosylmethione:2-demthylmenaquinole methyltransferase (menaquinone 8) | 2-Demethylmenaquinol 8 + S-Adenosyl-L-methionine -> S-Adenosyl-L-homocysteine + H+ + Menaquinol 8 | cytosol | 2.1.1.163 | WP_008628040.1 or WP_008631816.1 | -
Undecaprenyl diphosphate synthase | Farnesyl diphosphate + 8 Isopentenyl diphosphate -> 8 Diphosphate + Undecaprenyl diphosphate | cytosol | 2.5.1, 2.5.1.31, 2.5.1. | WP_040480372.1 | -
Erythrose 4-phosphate dehydrogenase | D-Erythrose 4-phosphate + H2O + NAD+ <-> 4-Phospho-D-erythronate + 2 H+ + NADH | cytosol | 1.2.1.72 | WP_008631968.1 or WP_040480999.1 | -
Erythronate 4-phosphate (4per) dehydrogenase | 4-Phospho-D-erythronate + NAD+ <-> H+ + NADH + 2-Oxo-3-hydroxy-4-phosphobutanoate | cytosol | 1.1.1.290 | WP_008626654.1 | -
GDP diphosphokinase | ATP + GDP -> AMP + H+ + Guanosine 3',5'-bis(diphosphate) | cytosol | 2.7.6.5 | - | -
Guanosine-3',5'-bis(diphosphate) 3'-diphosphatase | H2O + Guanosine 3',5'-bis(diphosphate) -> GDP + Diphosphate | cytosol | 3.1.7.2 | WP_008625074.1 | -
Glutathione oxidoreductase | Oxidized glutathione + H+ + NADPH <-> 2 Reduced glutathione + NADP+ | cytosol | 1.8.1.7 | - | -
Glutathione hydralase (periplasmic) | Reduced glutathione + H2O -> Cys-Gly + L-Glutamate | periplasm | 3.4.19, 3.4.19.13 | WP_008630462.1 | -
GTP cyclohydrolase I | GTP + H2O -> 2-Amino-4-hydroxy-6-(erythro-1,2,3-trihydroxypropyl)dihydropteridine triphosphate + Formate + H+ | cytosol | 3.5.4.16 | WP_040481647.1 | -
Dihydroneopterin triphosphate pyrophosphatase | 2-Amino-4-hydroxy-6-(erythro-1,2,3-trihydroxypropyl)dihydropteridine triphosphate + H2O -> Dihydroneopterin monophosphate + H+ + Diphosphate | cytosol | 3.6.1.67 | WP_008623530.1 or WP_008623811.1 or WP_008624211.1 | -
Dihydroneopterin monophosphate dephosphorylase | Dihydroneopterin monophosphate + H2O -> Dihydroneopterin + Phosphate | cytosol | 3.6.1.- | WP_008623811.1 or WP_008624211.1 or WP_008626330.1 | -
Dihydroneopterin aldolase reversible | Dihydroneopterin <-> 6-hydroxymethyl dihydropterin + Glycolaldehyde | cytosol | 4.1.2.25 | WP_008623728.1 | -
6-hydroxymethyl-dihydropterin pyrophosphokinase | 6-hydroxymethyl dihydropterin + ATP -> 6-hydroxymethyl-dihydropterin pyrophosphate + AMP + H+ | cytosol | 2.7.6.3 | WP_008626594.1 | -
GTP cyclohydrolase II (25drapp) | GTP + 3 H2O -> 2,5-Diamino-6-(ribosylamino)-4-(3H)-pyrimidinone 5'-phosphate + Formate + 2 H+ + Diphosphate | cytosol | 3.5.4.25 | WP_008628638.1 | -
Diaminohydroxyphosphoribosylaminopryrimidine deaminase (25drapp) | 2,5-Diamino-6-(ribosylamino)-4-(3H)-pyrimidinone 5'-phosphate + H+ + H2O -> 5-Amino-6-(5'-phosphoribosylamino)uracil + Ammonium | cytosol | 3.5.4.26 | WP_040481435.1 | -
5-amino-6-(5-phosphoribosylamino)uracil reductase | 5-Amino-6-(5'-phosphoribosylamino)uracil + H+ + NADPH -> 5-Amino-6-(5'-phosphoribitylamino)uracil + NADP+ | cytosol | 1.1.1.193 | WP_040481435.1 | -
Pyrimidine phosphatase | 5-Amino-6-(5'-phosphoribitylamino)uracil + H2O -> 4-(1-D-Ribitylamino)-5-aminouracil + Phosphate | cytosol | 3.1.3.- | WP_008623380.1 | -
GTP diphosphokinase | ATP + GTP -> AMP + Guanosine 3'-diphosphate 5'-triphosphate + H+ | cytosol | 2.7.6.5 | WP_008631881.1 | -
Guanosine 3'-diphosphate 5'-triphosphate 3'-diphosphatase | Guanosine 3'-diphosphate 5'-triphosphate + H2O -> GTP + Diphosphate | cytosol | 3.1.7.2 | WP_008625074.1 | -
Isochorismate synthase | Chorismate <-> Isochorismate | cytosol | 5.4.4.2 | WP_008630614.1 | -
Isochorismatase | H2O + Isochorismate -> 2,3-Dihydro-2,3-dihydroxybenzoate + Pyruvate | cytosol | 3.3.2.1 | - | -
2,3-dihydro-2,3-dihydroxybenzoate dehydrogenase | 2,3-Dihydro-2,3-dihydroxybenzoate + NAD+ <-> 2,3-Dihydroxybenzoate + H+ + NADH | cytosol | 1.3.1.28 | WP_008626703.1 | -
2,3-dihydroxybenzoate adenylate synthase | 2,3-Dihydroxybenzoate + ATP + H+ -> (2,3-Dihydroxybenzoyl)adenylate + Diphosphate | cytosol | 2.7.7.58 | - | -
Enterochelin synthase | 3 (2,3-Dihydroxybenzoyl)adenylate + 3 L-seryl-AMP -> 6 AMP + Enterochelin + 6 H+ | cytosol | - | - | -
1-hydroxy-2-methyl-2-(E)-butenyl 4-diphosphate reductase (ipdp) | H+ + 1-hydroxy-2-methyl-2-(E)-butenyl 4-diphosphate + NADH -> H2O + Isopentenyl diphosphate + NAD+ | cytosol | 1.17.1.2 | WP_008623456.1 or WP_008624539.1 | -
Lipoyl(octanoyl) transferase | H+ + Octanoyl-ACP (n-C8:0ACP) -> Acyl carrier protein + Octanoate (protein bound) | cytosol | - | WP_008631652.1 | -
Lipoate synthase | [4Fe-4S] iron-sulfur cluster + 2 S-Adenosyl-L-methionine + H+ + NAD+ + Octanoate (protein bound) -> [2Fe-2S] iron-sulfur cluster + 2 5'-Deoxyadenosine + 2 Fe2+ + Lipoate (protein bound) + 2 L-Methionine + NADH | cytosol | - | WP_008631358.1 | -
Biotin synthase | [2Fe-2S] iron-sulfur cluster + S-Adenosyl-L-methionine + Dethiobiotin -> [2Fe-1S] desulfurated iron-sulfur cluster + Biotin + 5'-Deoxyadenosine + H+ + L-Methionine | cytosol | - | - | -
ISC [2Fe-2S] regeneration | [2Fe-1S] desulfurated iron-sulfur cluster + IscS with bound sulfur + IscU scaffold protein -> 4 H+ + IscS sulfur acceptor protein + IscU with bound [2Fe-2S] cluster | cytosol | - | - | -
ISC Cysteine desulfuration | L-Cysteine + IscS sulfur acceptor protein -> L-Alanine + IscS with bound sulfur | cytosol | - | WP_008628966.1 or WP_040479181.1 | -
ISC [2Fe-2S] Synthesis II | FADH2 + 2 Fe2+ + 2 IscS with bound sulfur + IscU with bound [2Fe-2S] cluster -> FAD + 6 H+ + 2 IscS sulfur acceptor protein + IscU with two bound [2Fe-2S] clusters | cytosol | - | - | -
ISC [4Fe-4S] Reduction | FADH2 + 2 H+ + IscU with two bound [2Fe-2S] clusters -> FAD + IscU with bound [4Fe-4S] cluster | cytosol | - | - | -
ISC [4Fe-4S] Transfer | 4 H+ + IscU with bound [4Fe-4S] cluster -> [4Fe-4S] iron-sulfur cluster + IscU scaffold protein | cytosol | - | - | -
Iron-sulfur cluster damage (peroxide, spontaneous) | 2 [4Fe-4S] iron-sulfur cluster + 2 H+ + Hydrogen peroxide -> 2 [3Fe-4S] damaged iron-sulfur cluster + 2 Fe3+ + 2 H2O | cytosol | - | none (spontaneous) | -
Iron-sulfur cluster repair | [3Fe-4S] damaged iron-sulfur cluster + Fe2+ -> [4Fe-4S] iron-sulfur cluster | cytosol | - | WP_008625342.1 | -
ISC [2Fe-2S] Transfer | 4 H+ + IscU with bound [2Fe-2S] cluster -> [2Fe-2S] iron-sulfur cluster + IscU scaffold protein | cytosol | - | - | -
3-methyl-2-oxobutanoate hydroxymethyltransferase | 3-Methyl-2-oxobutanoate + H2O + 5,10-Methylenetetrahydrofolate -> 2-Dehydropantoate + 5,6,7,8-Tetrahydrofolate | cytosol | 2.1.2.11 | WP_008623988.1 | -
2-dehydropantoate 2-reductase | 2-Dehydropantoate + H+ + NADPH -> NADP+ + (R)-Pantoate | cytosol | 1.1.1.169 | - | -
NAD diphosphatase | H2O + NAD+ -> AMP + 2 H+ + NMN | cytosol | 3.6.1.9 | WP_008630679.1 | -
Nicotinamide-nucleotide adenylyltransferase | ATP + H+ + NMN -> NAD+ + Diphosphate | cytosol | 2.7.7.18 | WP_008623822.1 or WP_040481354.1 | -
NAD kinase | ATP + NAD+ -> ADP + H+ + NADP+ | cytosol | 2.7.1.23 | WP_008627724.1 | -
NAD synthase (nh3) | ATP + Deamino-NAD+ + Ammonium -> AMP + H+ + NAD+ + Diphosphate | cytosol | 6.3.1.5 | WP_008629505.1 or WP_040479531.1 | -
Nicotinamidase | H2O + Nicotinamide -> Nicotinate + Ammonium | cytosol | 3.5.1.19 | WP_008630480.1 | -
Nicotinic acid mononucleotide pyrophosphorylase | ATP + H2O + Nicotinate + 5-Phospho-alpha-D-ribose 1-diphosphate -> ADP + Nicotinate D-ribonucleotide + Phosphate + Diphosphate | cytosol | 6.3.4.21 | WP_008628631.1 | -
Phosphopantothenoylcysteine decarboxylase | N-((R)-4-Phosphopantothenoyl)-L-cysteine + H+ -> CO2 + Pantetheine 4'-phosphate | cytosol | 4.1.1.36 | WP_008627199.1 | -
Pantetheine-phosphate adenylyltransferase | ATP + H+ + Pantetheine 4'-phosphate -> Dephospho-CoA + Diphosphate | cytosol | 2.7.7.3 | WP_008626322.1 | -
Dephospho-CoA kinase | ATP + Dephospho-CoA -> ADP + CoA + H+ | cytosol | 2.7.1.24 | WP_008632091.1 | -
Pyridoxal kinase | ATP + Pyridoxal -> ADP + H+ + Pyridoxal 5'-phosphate | cytosol | 2.7.1.35 | - | -
Ribosylnicotinamide kinase | ATP + N Ribosylnicotinamide C11H15N2O5 -> ADP + H+ + NMN | cytosol | 2.7.1.22 | WP_040481354.1 | -
(L-seryl)adenylate synthase | ATP + H+ + L-Serine <-> Diphosphate + L-seryl-AMP | cytosol | - | WP_008629186.1 | -
O-succinylbenzoate-CoA synthase | 2-Succinyl-6-hydroxy-2,4-cyclohexadiene-1-carboxylate -> H2O + O-Succinylbenzoate | cytosol | 4.2.1.113 | WP_008623196.1 | -
O-succinylbenzoate-CoA ligase | ATP + CoA + O-Succinylbenzoate -> AMP + Diphosphate + O-Succinylbenzoyl-CoA | cytosol | 6.2.1.26 | WP_008626200.1 | -
Naphthoate synthase | O-Succinylbenzoyl-CoA -> CoA + 1,4-Dihydroxy-2-naphthoate | cytosol | 4.1.3.36 | WP_008626201.1 | -
Thiamine kinase | ATP + Thiamin -> ADP + H+ + Thiamin monophosphate | cytosol | 2.7.1.89 | - | -
Thiamine-phosphate kinase | ATP + Thiamin monophosphate -> ADP + Thiamine diphosphate | cytosol | 2.7.4.16 | WP_040481249.1 | -
Thiamin pyrophosphatase | H2O + Thiamine diphosphate -> H+ + Phosphate + Thiamin monophosphate | cytosol | 3.6.1.15 | WP_008628509.1 | -

Subsystem: Cofactor and Prosthetic Group Biosynthesis